Organism: Selaginella moellendorffii
Source: MapMan bin assignment (PLAZA 5.0)

Genes assigned to this bin (1):
- SMO147G0347

MapMan bin: RNA biosynthesis > RNA polymerase II-dependent transcription > transcription co-activation > SAGA complex > SPT recruitment module > assembly platform component TRA1
Identifier: 15.3.4.3.3.1
Parent bin: RNA biosynthesis > RNA polymerase II-dependent transcription > transcription co-activation > SAGA complex > SPT recruitment module
